O-Antigen nucleotide sugar biosynthesis - Cohnella cholangitidis
KEGG pathway cchl00541
Organism: Cohnella cholangitidis (Prokaryotes > Bacteria > Bacilli > Cohnella)
Genes are placed on KEGG's reference pathway by orthology. The organism may not use every step.
Class: Metabolism > Glycan biosynthesis and metabolism

The O-antigen is a repetitive glycan polymer with a repeat unit of two to six sugar residues, and comprises the outermost and immunogenic domain of the lipopolysaccharide (map00540). Most of the sugar residues are derived from nucleotide sugars and the genes for their biosynthesis seem to be well conserved among Gram-negative bacterial species. They include UDP-sugars synthesized from Glc-1P via UDP-Glc or from GlcNAc-1P via UDP-GlcNAc, GDP-sugars synthesized from Fru-6P via GDP-Man, and dTDP-sugars and CDP-sugars synthesized from Glc-1P via dTDP-Glc and CDP-Glc, respectively. CMP-sugars are also synthesized from UDP-GlcNAc. The O-antigen nucleotide sugar biosynthesis genes often form gene clusters with glycosyltransferase genes and other processing genes such as for translocation and polymerization.

[dTDP-L-Rha biosynthesis, Glc-1P => dTDP-L-Rha (module M00793, complete in this genome)]
Step 1: D-Glucose 1-phosphate => dTDP-glucose. dTTP + D-Glucose 1-phosphate <=> Diphosphate + dTDP-glucose (R02328, EC 2.7.7.24). Catalysed by glucose-1-phosphate thymidylyltransferase: FPL14_05820, FPL14_05850, FPL14_06030, rfbA (FPL14_20205).
Step 2: dTDP-glucose => dTDP-4-oxo-6-deoxy-D-glucose. dTDP-glucose <=> dTDP-4-oxo-6-deoxy-D-glucose + H2O (R06513, EC 4.2.1.46). Catalysed by dTDP-glucose 4,6-dehydratase: rfbB (FPL14_11325).
Step 3: dTDP-4-oxo-6-deoxy-D-glucose <=> dTDP-4-dehydro-beta-L-rhamnose (R06514, EC 5.1.3.13). Catalysed by dTDP-4-dehydrorhamnose 3,5-epimerase: FPL14_05945, rfbC (FPL14_11330), rfbC (FPL14_20145).
Step 4: dTDP-4-dehydro-beta-L-rhamnose => dTDP-L-rhamnose. dTDP-L-rhamnose + NADP+ <=> dTDP-4-dehydro-beta-L-rhamnose + NADPH + H+ (R02777, EC 1.1.1.133). Catalysed by dTDP-4-dehydrorhamnose reductase: rfbD (FPL14_11320).

[GDP-L-Fuc biosynthesis, GDP-Man => GDP-L-Fuc (module M01016, complete in this genome)]
Step 1: GDP-mannose => GDP-4-dehydro-6-deoxy-D-mannose. GDP-mannose <=> GDP-4-dehydro-6-deoxy-D-mannose + H2O (R00888, EC 4.2.1.47). Catalysed by GDPmannose 4,6-dehydratase: gmd (FPL14_11085).
Step 2: GDP-4-dehydro-6-deoxy-D-mannose => GDP-L-fucose. GDP-L-fucose + NADP+ <=> GDP-4-dehydro-6-deoxy-D-mannose + NADPH + H+ (R05692, EC 1.1.1.271). Catalysed by GDP-L-fucose synthase: FPL14_11080.

[UDP-ManNAcA biosynthesis, UDP-GlcNAc => UDP-ManNAcA (module M01014, complete in this genome)]
Step 1: UDP-N-acetyl-alpha-D-glucosamine <=> UDP-N-acetyl-D-mannosamine (R00420, EC 5.1.3.14). Catalysed by UDP-N-acetylglucosamine 2-epimerase (non-hydrolysing): FPL14_11635.
Step 2: UDP-N-acetyl-D-mannosamine => UDP-N-acetyl-D-mannosaminouronate. UDP-N-acetyl-D-mannosamine + 2 NAD+ + H2O <=> UDP-N-acetyl-D-mannosaminouronate + 2 NADH + 2 H+ (R03317, EC 1.1.1.336). Catalysed by UDP-N-acetyl-D-mannosaminuronic acid dehydrogenase: FPL14_11365.

[UDP-GalNAcA biosynthesis, UDP-GlcNAc => UDP-GalNAcA (module M01036, partly present)]
Step 1: UDP-N-acetyl-alpha-D-glucosamine => UDP-N-acetyl-2-amino-2-deoxy-D-glucuronate. UDP-N-acetyl-alpha-D-glucosamine + 2 NAD+ + H2O <=> UDP-N-acetyl-2-amino-2-deoxy-D-glucuronate + 2 NADH + 2 H+ (R00421, EC 1.1.1.136). Catalysed by UDP-N-acetyl-D-glucosamine/UDP-N-acetyl-D-galactosamine dehydrogenase: FPL14_26465; UDP-N-acetyl-D-glucosamine dehydrogenase: FPL14_05835, FPL14_08745.
Step 2: UDP-N-acetyl-2-amino-2-deoxy-D-glucuronate <=> UDP-N-acetyl-D-galactosaminuronic acid. Reaction R08706. No gene is listed for this step.
Step 3: From the substrate of step 1: UDP-N-acetyl-alpha-D-glucosamine => UDP-N-acetyl-D-galactosamine. Reaction R00418. No gene is listed for this step.
Step 4: UDP-N-acetyl-D-galactosamine => UDP-N-acetyl-D-galactosaminuronic acid. UDP-N-acetyl-D-galactosamine + 2 NAD+ + H2O <=> UDP-N-acetyl-D-galactosaminuronic acid + 2 NADH + 2 H+ (R06894, EC 1.1.1.-). Catalysed by UDP-N-acetyl-D-glucosamine/UDP-N-acetyl-D-galactosamine dehydrogenase: FPL14_26465.

[Further reactions]
  UDP-glucose => UDP-glucuronate. UDP-glucose + H2O + 2 NAD+ <=> UDP-glucuronate + 2 NADH + 2 H+ (R00286, EC 1.1.1.22). Catalysed by UDPglucose 6-dehydrogenase: FPL14_05855, FPL14_10800.
  D-Mannose 1-phosphate <=> GDP-mannose. GTP + D-Mannose 1-phosphate <=> Diphosphate + GDP-mannose (R00885, EC 2.7.7.13). Catalysed by mannose-1-phosphate guanylyltransferase / mannose-6-phosphate isomerase: FPL14_11075.
  D-Glucose 1-phosphate <=> UDP-glucose. UTP + D-Glucose 1-phosphate <=> Diphosphate + UDP-glucose (R00289, EC 2.7.7.9). Catalysed by UTP--glucose-1-phosphate uridylyltransferase: galU (FPL14_10795), galU (FPL14_20105).
  N-Acetyl-alpha-D-glucosamine 1-phosphate => UDP-N-acetyl-alpha-D-glucosamine. UTP + N-Acetyl-alpha-D-glucosamine 1-phosphate <=> Diphosphate + UDP-N-acetyl-alpha-D-glucosamine (R00416, EC 2.7.7.23). Catalysed by bifunctional UDP-N-acetylglucosamine pyrophosphorylase / glucosamine-1-phosphate N-acetyltransferase: glmU (FPL14_14250).

[Other genes on the map]
  galE (FPL14_07555): UDP-glucose 4-epimerase GalE [K01784; EC 5.1.3.2]
  galE (FPL14_11095): UDP-glucose 4-epimerase GalE [K01784; EC 5.1.3.2]
  FPL14_11025: NAD-dependent epimerase/dehydratase family protein [K01784; EC 5.1.3.2]
  FPL14_21160: class I mannose-6-phosphate isomerase [K01809; EC 5.3.1.8]

[Compounds on the reference map, across all species]
UDP-glucose; UDP-N-acetyl-alpha-D-glucosamine; UDP-alpha-D-galactose; D-Fructose 6-phosphate; GDP-mannose; D-Glucose 1-phosphate; CMP-N-acetylneuraminate; UDP-glucuronate; UDP-N-acetyl-D-galactosamine; N-Acetylneuraminate; D-Mannose 6-phosphate; GDP-L-fucose; CDP-glucose; UDP-D-galacturonate; D-Mannose 1-phosphate; N-Acetyl-D-mannosamine; dTDP-4-dehydro-beta-L-rhamnose; dTDP-glucose; UDP-N-acetyl-D-mannosamine; CDP-4-dehydro-6-deoxy-D-glucose; GDP-4-dehydro-6-deoxy-D-mannose; CDP-abequose; UDP-L-iduronate; GDP-6-deoxy-D-talose; GDP-6-deoxy-D-mannose; dTDP-6-deoxy-beta-L-talose; dTDP-L-rhamnose; CDP-3,6-dideoxy-D-glucose; CDP-3,6-dideoxy-D-mannose; UDP-alpha-D-galactofuranose; dTDP-4-amino-4,6-dideoxy-D-glucose; CDP-4-dehydro-3,6-dideoxy-D-glucose; dTDP-4-amino-4,6-dideoxy-D-galactose; N-Acetyl-alpha-D-glucosamine 1-phosphate; UDP-N-acetyl-2-amino-2-deoxy-D-glucuronate; UDP-2-acetamido-4-dehydro-2,6-dideoxyglucose; UDP-2-acetamido-4-amino-2,4,6-trideoxy-alpha-D-glucose; dTDP-4-acetamido-4,6-dideoxy-D-glucose; UDP-N-acetyl-D-mannosaminouronate; dTDP-D-fucose; dTDP-4-oxo-6-deoxy-D-glucose; dTDP-3-oxo-6-deoxy-D-glucose; dTDP-3-amino-3,6-dideoxy-D-glucose; UDP-N-acetyl-D-galactosaminuronic acid; CDP-4-dehydro-3,6-dideoxy-D-glucose epimer; CDP-ascarylose; UDP-2,3-diacetamido-2,3-dideoxy-alpha-D-glucuronate; UDP-2,3-diacetamido-2,3-dideoxy-alpha-D-mannuronate; UDP-2-acetamido-2,6-dideoxy-beta-L-arabino-hexos-4-ulose; dTDP-3-amino-3,6-dideoxy-alpha-D-galactopyranose; dTDP-3-dehydro-6-deoxy-alpha-D-galactopyranose; UDP-4-amino-4,6-dideoxy-N-acetyl-beta-L-altrosamine; UDP-2,4-bis(acetamido)-2,4,6-trideoxy-beta-L-altropyranose; 2,4-Bis(acetamido)-2,4,6-trideoxy-beta-L-altropyranose; Pseudaminic acid; CMP-pseudaminic acid; dTDP-3-acetamido-3,6-dideoxy-alpha-D-galactopyranose; UDP-2-acetamido-3-amino-2,3-dideoxy-alpha-D-glucuronate; UDP-2-acetamido-2-deoxy-alpha-D-ribo-hex-3-uluronate; dTDP-4-acetamido-4,6-dideoxy-alpha-D-galactose; GDP-4-dehydro-3,6-dideoxy-alpha-D-mannose; GDP-beta-L-colitose; GDP-4-amino-4,6-dideoxy-alpha-D-mannose; GDP-4-acetamido-4,6-dideoxy-alpha-D-mannose; dTDP-alpha-D-fucofuranose; UDP-2-acetamido-2,6-dideoxy-beta-L-talose; UDP-2-acetamido-2,6-dideoxy-beta-L-lyxo-4-hexulose; UDP-N-acetyl-beta-L-fucosamine; UDP-2-acetamido-2-deoxy-alpha-D-galacturonamide; UDP-2,3-dideoxy-2-acetamido-3-acetamidino-alpha-D-mannuronic acid; UDP-2-acetamido-4-(D-alanylamino)-2,4,6-trideoxy-alpha-D-glucopyranose; UDP-2-acetamido-4-(D-alanylamino)-2,4,6-trideoxy-alpha-D-mannopyranose; 2-Acetamido-4-(D-alanylamino)-2,4,6-trideoxy-D-mannopyranose; 5-N-Acetyl-7-N-(D-alanyl)-legionaminic acid; CMP-5-N-acetyl-7-N-(D-alanyl)-legionaminic acid; UDP-2,4-diacetamido-2,4,6-trideoxy-beta-L-idose; UDP-2,4-diacetamido-2,4,6-trideoxy-beta-L-gulose; 2,4-Diacetamido-2,4,6-trideoxy-beta-L-gulose; 5,7-Diacetamido-3,5,7,9-tetradeoxy-L-glycero-D-galacto-non-2-ulosonic acid; CMP-5,7-diacetamido-3,5,7,9-tetradeoxy-L-glycero-D-galacto-non-2-ulosonic acid; dTDP-3-acetamido-3,6-dideoxy-alpha-D-glucose; UDP-2-acetamido-2,6-dideoxy-beta-L-mannose; UDP-2-acetamido-2,6-dideoxy-beta-L-glucose; UDP-2-acetamido-2,6-dideoxy-alpha-D-galactose; UDP-2-acetamido-2,6-dideoxy-alpha-D-glucose; UDP-2,6-dideoxy-2-acetamidino-beta-L-galactose; UDP-4-amino-4,6-dideoxy-N-acetyl-beta-L-idosamine; GDP-N-formyl-alpha-D-perosamine; UDP-2-acetamido-4-amino-2,4,6-trideoxy-D-galactose; UDP-2-acetamido-2-deoxy-L-altruronic acid

[Modules complete in this genome]
  dTDP-L-Rha biosynthesis, Glc-1P => dTDP-L-Rha (M00793)
  GDP-L-Fuc biosynthesis, GDP-Man => GDP-L-Fuc (M01016)
  UDP-ManNAcA biosynthesis, UDP-GlcNAc => UDP-ManNAcA (M01014)

[Related pathways]
  Amino sugar and nucleotide sugar metabolism
